Organism: Aegilops tauschii
Source: MapMan bin assignment (PLAZA 5.0)

Genes assigned to this bin (3):
- AET3Gv20878400
- AET5Gv20285200
- AET4Gv20220400

MapMan bin: Redox homeostasis > ascorbate-based redox regulation > ascorbate metabolism > L-galactose biosynthesis pathway > GDP-L-galactose phosphorylase (VTC2/5)
Identifier: 10.5.6.1.5
Parent bin: Redox homeostasis > ascorbate-based redox regulation > ascorbate metabolism > L-galactose biosynthesis pathway
